# Monobactam biosynthesis - Rhizobium lusitanum
KEGG pathway rls00261
Organism: Rhizobium lusitanum (Prokaryotes > Bacteria > Alphaproteobacteria > Rhizobium)
The steps and any description are KEGG's general ones. This genome's genes are matched to them by orthology.
Class: Metabolism > Biosynthesis of other secondary metabolites

Reactions:
  L-Aspartate => 4-Phospho-L-aspartate. ATP + L-Aspartate <=> ADP + 4-Phospho-L-aspartate (R00480, EC 2.7.2.4). Catalysed by aspartate kinase: HB780_23055.
  Sulfate => Adenylyl sulfate. ATP + Sulfate <=> Diphosphate + Adenylyl sulfate (R00529, EC 2.7.7.4). Catalysed by sulfate adenylyltransferase subunit 1: cysN (HB780_30635); sulfate adenylyltransferase subunit 2: cysD (HB780_30640).
  Pyruvate + L-Aspartate 4-semialdehyde => (2S,4S)-4-Hydroxy-2,3,4,5-tetrahydrodipicolinate. L-Aspartate 4-semialdehyde + Pyruvate <=> (2S,4S)-4-Hydroxy-2,3,4,5-tetrahydrodipicolinate + H2O (R10147, EC 4.3.3.7). Catalysed by 4-hydroxy-tetrahydrodipicolinate synthase: HB780_03815, HB780_04040, HB780_04370, dapA (HB780_04925), HB780_08340, HB780_11530, HB780_12125, dapA (HB780_14375), HB780_22120, HB780_31570.
  (2S,4S)-4-Hydroxy-2,3,4,5-tetrahydrodipicolinate => 2,3,4,5-Tetrahydrodipicolinate. 2,3,4,5-Tetrahydrodipicolinate + NAD+ + H2O <=> (2S,4S)-4-Hydroxy-2,3,4,5-tetrahydrodipicolinate + NADH + H+ (R04198, EC 1.17.1.8). Catalysed by 4-hydroxy-tetrahydrodipicolinate reductase: HB780_26850.
  (2S,4S)-4-Hydroxy-2,3,4,5-tetrahydrodipicolinate => 2,3,4,5-Tetrahydrodipicolinate. 2,3,4,5-Tetrahydrodipicolinate + NADP+ + H2O <=> (2S,4S)-4-Hydroxy-2,3,4,5-tetrahydrodipicolinate + NADPH + H+ (R04199, EC 1.17.1.8). Catalysed by 4-hydroxy-tetrahydrodipicolinate reductase: HB780_26850.

Other genes on the map:
  HB780_25695: aspartate-semialdehyde dehydrogenase [K00133; EC 1.2.1.11]
